# Nucleotide metabolism > pyrimidines > catabolism > pseudouridine catabolic pathway

Organism: Trochodendron aralioides
Source: MapMan bin assignment (PLAZA 5.0)

Nucleotide metabolism > pyrimidines > catabolism > pseudouridine catabolic pathway > pseudouridine kinase (PUKI) (1):
TAR628G1003

Nucleotide metabolism > pyrimidines > catabolism > pseudouridine catabolic pathway > pseudouridine monophosphate glycosylase (PUMY) (1):
TAR626G1548

Identifier: 6.2.4.7
Parent bin: Nucleotide metabolism > pyrimidines > catabolism
Child terms with annotated genes: Nucleotide metabolism > pyrimidines > catabolism > pseudouridine catabolic pathway > pseudouridine kinase (PUKI) (1); Nucleotide metabolism > pyrimidines > catabolism > pseudouridine catabolic pathway > pseudouridine monophosphate glycosylase (PUMY) (1)
